Carbohydrate-active enzymes of one genome, by CAZy family (locus or protein name [GenBank protein]).
Glycoside Hydrolases (GH) in 34 proteins; GlycosylTransferases (GT) in 55 proteins; Carbohydrate Esterases (CE) in 5 proteins; Carbohydrate-Binding Modules (CBM) in 12 proteins

GH1
  Intca_3612 [ADU50085.1]
GH3
  Intca_1011 [ADU47535.1]
  Intca_2468 [ADU48975.1]
GH4
  Intca_0419 [ADU46967.1]
GH13
  Intca_0450 [ADU46998.1]
  Intca_0454 [ADU47002.1]
  Intca_1350 [ADU47866.1]
  Intca_1357 [ADU47873.1]
  Intca_1805 [ADU48317.1]
  Intca_2399 [ADU48906.1]
  Intca_2400 [ADU48907.1]
  Intca_2912 [ADU49407.1]
GH13+CBM48+GH13
  Intca_2714 [ADU49215.1]
GH15
  Intca_1677 [ADU48190.1]
  Intca_2412 [ADU48919.1]
GH31
  Intca_0451 [ADU46999.1]
GH33+CBM32
  Intca_0420 [ADU46968.1]
GH36
  Intca_3457 [ADU49936.1]
GH77
  Intca_3197 [ADU49681.1]
GH130
  Intca_3047 [ADU49535.1]
GH184
  Intca_0027 [ADU46589.1]
  Intca_3105 [ADU49591.1]
  Intca_2604 [ADU49109.1]
GHnc
  Intca_0081 [ADU46643.1]
  Intca_0909 [ADU47436.1]
  Intca_0745 [ADU47289.1]
  Intca_0970 [ADU47494.1]
GHnc+CBM50
  Intca_2906 [ADU49401.1]
GT1
  Intca_0879 [ADU47406.1]
GT2
  Intca_0497 [ADU47044.1]
  Intca_1272 [ADU47790.1]
  Intca_1279 [ADU47797.1]
  Intca_1407 [ADU47923.1]
  Intca_1795 [ADU48307.1]
  Intca_2518 [ADU49024.1]
  Intca_0169 [ADU46730.1]
  Intca_1141 [ADU47660.1]
  Intca_1172 [ADU47690.1]
  Intca_2635 [ADU49140.1]
GT2+GT2
  Intca_1132 [ADU47653.1]
GT4
  Intca_1029 [ADU47552.1]
  Intca_1150 [ADU47669.1]
  Intca_1178 [ADU47696.1]
  Intca_1186 [ADU47704.1]
  Intca_1192 [ADU47710.1]
  Intca_1204 [ADU47722.1]
  Intca_1573 [ADU48086.1]
  Intca_1660 [ADU48173.1]
  Intca_1727 [ADU48240.1]
  Intca_1864 [ADU48375.1]
  Intca_2626 [ADU49131.1]
  Intca_2632 [ADU49137.1]
  Intca_2634 [ADU49139.1]
  Intca_2934 [ADU49429.1]
  Intca_3044 [ADU49532.1]
  Intca_3045 [ADU49533.1]
  Intca_3285 [ADU49768.1]
  Intca_1046 [ADU47569.1]
  Intca_1151 [ADU47670.1]
  Intca_1185 [ADU47703.1]
  Intca_1191 [ADU47709.1]
  Intca_1193 [ADU47711.1]
  Intca_3289 [ADU49772.1]
  Intca_3303 [ADU49786.1]
GT4+GT2
  Intca_1183 [ADU47701.1]
GT4+GT4
  Intca_1142 [ADU47661.1]
  Intca_2630 [ADU49135.1]
GT20
  Intca_2909 [ADU49404.1]
GT28
  Intca_1519 [ADU48033.1]
GT35
  Intca_2398 [ADU48905.1]
GT39
  Intca_0902 [ADU47429.1]
GT51
  Intca_0469 [ADU47016.1]
  Intca_3619 [ADU50092.1]
GT119
  Intca_1518 [ADU48032.1]
  Intca_2221 [ADU48730.1]
  Intca_0065 [ADU46627.1]
GTnc
  Intca_1280 [ADU47798.1]
  Intca_3293 [ADU49776.1]
  Intca_1140 [ADU47659.1]
  Intca_2639 [ADU49144.1]
  Intca_3284 [ADU49767.1]
  Intca_3288 [ADU49771.1]
CE4
  Intca_0155 [ADU46716.1]
  Intca_2413 [ADU48920.1]
CE9
  Intca_2866 [ADU49365.1]
CE14
  Intca_0994 [ADU47518.1]
  Intca_2611 [ADU49116.1]
CBM48+GH13
  Intca_1349 [ADU47865.1]
  Intca_2397 [ADU48904.1]
  Intca_2402 [ADU48909.1]
  Intca_3217 [ADU49701.1]
  Intca_1351 [ADU47867.1]
CBM50
  Intca_3444 [ADU49923.1]
  Intca_2499 [ADU49005.1]
CBM50+CBM50+GH23
  Intca_1962 [ADU48473.1]
CBM51+CBM51
  Intca_3271 [ADU49754.1]

The entry described above is Intrasporangium calvum DSM 43043.